microRNA family: miR-505-3p (seed GUCAACA)
Species: Macaca mulatta
Database: TargetScanHuman 8.0
Description: Members: mml-miR-505-3p CGUCAACACUUGCUGGUUUCCU
Method: default predictions from seed matches in 3' UTRs; a lower score predicts stronger repression; sites lie in this species' sequence aligned to the human 3' UTR, and genes are matched by the human symbol

Cumulative weighted context++ score -0.4 or lower (33):
- ADAT2 (adenosine deaminase tRNA specific 2)
- ADGRE5 (adhesion G protein-coupled receptor E5)
- ANAPC11 (anaphase promoting complex subunit 11)
- C1orf52
- CACNA2D3 (calcium voltage-gated channel auxiliary subunit alpha2delta 3)
- CACNB4 (calcium voltage-gated channel auxiliary subunit beta 4)
- CCDC178 (coiled-coil domain containing 178)
- CHEK1 (checkpoint kinase 1)
- CNIH1 (cornichon family AMPA receptor auxiliary protein 1)
- DDX17 (DEAD-box helicase 17)
- DHX15 (DEAH-box helicase 15)
- EIF3A (eukaryotic translation initiation factor 3 subunit A)
- FAM174B (family with sequence similarity 174 member B)
- FAM209A (family with sequence similarity 209 member A)
- FMR1 (Fragile X messenger ribonucleoprotein 1)
- HNRNPM (heterogeneous nuclear ribonucleoprotein M)
- LOC697423 (protein FAM209B)
- MEF2D (myocyte enhancer factor 2D)
- MSANTD4 (Myb/SANT DNA binding domain containing 4 with coiled-coils)
- MYCN (MYCN proto-oncogene, bHLH transcription factor)
- MZT1 (mitotic spindle organizing protein 1)
- NCK2 (NCK adaptor protein 2)
- NHEJ1 (non-homologous end joining factor 1)
- NUP62CL (nucleoporin 62 C-terminal like)
- PARP2 (poly(ADP-ribose) polymerase 2)
- PBX3 (PBX homeobox 3)
- RAPGEF4 (Rap guanine nucleotide exchange factor 4)
- SAP25 (Sin3A associated protein 25)
- TBP (TATA-box binding protein)
- TBX5 (T-box transcription factor 5)
- TMEM133
- VGLL3 (vestigial like family member 3)
- VPS41 (VPS41 subunit of HOPS complex)

Score from -0.4 to -0.2 (88):
- NDNF (neuron derived neurotrophic factor)
- FBXO45 (F-box protein 45)
- MEIS1 (Meis homeobox 1)
- MYT1L (myelin transcription factor 1 like)
- MAGED1 (MAGE family member D1)
- SELENOT (selenoprotein T)
- APBB2 (amyloid beta precursor protein binding family B member 2)
- ELK3 (ETS transcription factor ELK3)
- IL6ST (interleukin 6 cytokine family signal transducer)
- SLITRK4 (SLIT and NTRK like family member 4)
- OTUD5 (OTU deubiquitinase 5)
- GLYR1 (glyoxylate reductase 1 homolog)
- SRP19 (signal recognition particle 19)
- GDE1 (glycerophosphodiester phosphodiesterase 1)
- SP4 (Sp4 transcription factor)
- BAP1 (BRCA1 associated deubiquitinase 1)
- DNM1L (dynamin 1 like)
- JUP (junction plakoglobin)
- WDR37 (WD repeat domain 37)
- BEND4 (BEN domain containing 4)
- AFF4 (ALF transcription elongation factor 4)
- TNFSF11 (TNF superfamily member 11)
- MAML3 (mastermind like transcriptional coactivator 3)
- MEIS2 (Meis homeobox 2)
- CEP97 (centrosomal protein 97)
- BMP2 (bone morphogenetic protein 2)
- KIT (KIT proto-oncogene, receptor tyrosine kinase)
- WNT7B (Wnt family member 7B)
- AL590483.1
- NOVA1 (NOVA alternative splicing regulator 1)
- NR6A1 (nuclear receptor subfamily 6 group A member 1)
- ANKRD40 (ankyrin repeat domain 40)
- PAFAH1B2 (platelet activating factor acetylhydrolase 1b catalytic subunit 2)
- HOOK3 (hook microtubule tethering protein 3)
- EIF2S2 (eukaryotic translation initiation factor 2 subunit beta)
- DGCR2 (DiGeorge syndrome critical region gene 2)
- CHD2 (chromodomain helicase DNA binding protein 2)
- PTEN (phosphatase and tensin homolog)
- NXN (nucleoredoxin)
- MFSD6 (major facilitator superfamily domain containing 6)
- CSNK1A1 (casein kinase 1 alpha 1)
- ELOVL4 (ELOVL fatty acid elongase 4)
- USP14 (ubiquitin specific peptidase 14)
- KRT17 (keratin 17)
- EPSTI1 (epithelial stromal interaction 1)
- ZCCHC24 (zinc finger CCHC-type containing 24)
- ANGPT2 (angiopoietin 2)
- IL1A (interleukin 1 alpha)
- FOXN3 (forkhead box N3)
- SCHIP1 (schwannomin interacting protein 1)
- RHPN2 (rhophilin Rho GTPase binding protein 2)
- CPEB2 (cytoplasmic polyadenylation element binding protein 2)
- C13H2orf68 (chromosome 13 C2orf68 homolog)
- MAPK1IP1L (mitogen-activated protein kinase 1 interacting protein 1 like)
- RBMS3 (RNA binding motif single stranded interacting protein 3)
- GDNF (glial cell derived neurotrophic factor)
- HDGFL1 (HDGF like 1)
- RNF138 (ring finger protein 138)
- KLHL42 (kelch like family member 42)
- SLC8A3 (solute carrier family 8 member A3)
- H3F3B
- COL4A6 (collagen type IV alpha 6 chain)
- TM9SF2 (transmembrane 9 superfamily member 2)
- ZMYND11 (zinc finger MYND-type containing 11)
- USP6
- TOGARAM1 (TOG array regulator of axonemal microtubules 1)
- C2orf72
- PIM2 (Pim-2 proto-oncogene, serine/threonine kinase)
- CYTH1 (cytohesin 1)
- CEP44 (centrosomal protein 44)
- KIAA0408 (KIAA0408)
- ARID4B (AT-rich interaction domain 4B)
- RFX4 (regulatory factor X4)
- ZNF385B (zinc finger protein 385B)
- IQCJ-SCHIP1
- PARP12 (poly(ADP-ribose) polymerase family member 12)
- CREBRF (CREB3 regulatory factor)
- RPS21 (ribosomal protein S21)
- CBX5 (chromobox 5)
- PAFAH1B1 (platelet activating factor acetylhydrolase 1b regulatory subunit 1)
- MIER1 (MIER1 transcriptional regulator)
- RTKN2 (rhotekin 2)
- CYSLTR1 (cysteinyl leukotriene receptor 1)
- FAM124B (family with sequence similarity 124 member B)
- CANX (calnexin)
- HSPD1 (heat shock protein family D (Hsp60) member 1)
- SRSF11 (serine and arginine rich splicing factor 11)
- DCTN5 (dynactin subunit 5)

Score weaker than -0.2, or not scored (150):
YIPF4 NUMBL TIMM10 SLC7A14 CNNM2 CCBE1 TMEM26 PPARGC1B SAMD4A CCDC160 GPATCH2L RFXAP UBLCP1 MAP7 SLC30A7 LGSN PSME3IP1 NUDT3 DNAJA4 SON MYO1F SLC30A10 CADM1 ARFGEF3 CBX6
TMTC4 NDC1 LPIN2 NAA20 ACO1 ZBTB10 SPINDOC RBM27 NEXMIF GABRB1 PEAK1 YTHDC1 MRRF MYH10 ATP8A2 FBXL4 RFTN2 PPP1R3A KIAA1549L NPFFR1 USP32 CSNK1D SAMD8 SPTY2D1 CCND3
OPA1 TENM4 HNRNPDL NIPAL1 TSPAN33 SLC4A10 ERC2 MDM4 FLRT3 ANO6 BRWD3 HECW2 SOX6 ABL2 GPC6 FMN1 FSTL4 ZNF462 SIM2 ATP12A POP1 MTCL3 PIP4K2C SORD RNF115
PLEKHM3 CACNA1E ENOX2 SETD5 POFUT3 LRP1B USP9X GTF3C2 PLEKHA3 ANKFY1 IER5 PHKG2 GNAT1 TUB CHDH KB-1507C5.2 FAM76B RUNX2 CORO2A DNAJC5 NUCKS1 TOGARAM2 EPC1 SLC2A4RG RHOH
EPN2 PTPN3 SCN1A NEGR1 RPRD2 TAX1BP1 USP47 HOXA1 VMP1 AZIN1 NCOA2 TSHZ3 C2H3orf70 DENND5B DHDDS FBXO32 ANKRD13C SLC31A1 TEX261 USP49 ST8SIA4 BBX HYCC2 UBE2R2 UPF3B
GID4 GINS2 FNIP2 GLCE MELK INTS6 HOXD9 P2RY2 KCMF1 MSH3 ABAT DGKH MCTP1 PSMF1 VAPA PCDH7 CYP46A1 IL11 CD3D KCNIP2 MARCHF5 SP8 NOL7 MAP3K3 ACTN2
